# Phosphotransferase system (PTS) - Acetivibrio clariflavus
KEGG pathway ccl02060
Organism: Acetivibrio clariflavus (Prokaryotes > Bacteria > Clostridia > Acetivibrio)
Derived from the reference map by orthology, which does not show that the pathway is active here.
Class: Environmental Information Processing > Membrane transport

The phosphoenolpyruvate (PEP)-dependent phosphotransferase system (PTS) is a major mechanism used by bacteria for uptake of carbohydrates, particularly hexoses, hexitols, and disaccharides, where the source of energy is from PEP. The PTS consists of two general components, enzyme I (EI) and histidine phosphocarrier protein (HPr), and of membrane-bound sugar specific permeases (enzymes II). Each enzyme II (EII) complex consists of one or two hydrophobic integral membrane domains (domains C and D) and two hydrophilic domains (domains A and B). EII complexes may exist as distinct proteins or as a single multidomain protein. The PTS catalyzes the uptake of carbohydrates and their conversion into their respective phosphoesters during transport. There are four successive phosphoryl transfers in the PTS. Initial autophosphorylation of EI, using PEP as a substrate, is followed by transfer of the phosphoryl group from EI to HPr. EIIA catalyzes the self-phosphoryl transfer from HPr after which the phosphoryl group is transferred to histidine or cysteine residues of EIIB. The sugar is transported through the membrane-bound EIIC and is phosphorylated by the appropriate sugar-specific EIIB.

## Interactions and regulation (reference wiring, genes placed by orthology)
- Clocl_0667 [ptsI] activates Clocl_0666 [ptsH]/Clocl_1138 [ptsH]/Clocl_1199 [ptsH] by phosphorylation.
- Clocl_0666 [ptsH]/Clocl_1138 [ptsH]/Clocl_1199 [ptsH] activates Clocl_1580 [gatC] by phosphorylation.
- Clocl_1580 [gatC] is linked to Galactitol 1-phosphate (relation type not given).
- Clocl_0594 [fruK] is linked to beta-D-Fructose 1,6-bisphosphate (relation type not given).
- Galactitol is linked to Clocl_1580 [gatC] (relation type not given).

## Genes
- Clocl_0667: phosphoenolpyruvate-protein phosphotransferase [K08483; EC 2.7.3.9]
- Clocl_0666: phosphotransferase system HPr (HPr) family protein [K02784]
- Clocl_1138: phosphotransferase system HPr (HPr) family protein [K02784]
- Clocl_1199: HPr-related phosphotransferase system component [K02784]
- Clocl_1580: phosphotransferase system, galactitol-specific IIC component [K02775]
- Clocl_0594: 1-phosphofructokinase [K00882; EC 2.7.1.56]
